Organism: Shewanella halifaxensis HAW-EB4. Proteins placed by automatic annotation (unreviewed entries).

Sub-pathway: acetoacetate and fumarate from L-phenylalanine
Step 1 of 6: phenylalanine 4-monooxygenase (EC 1.14.16.1). Genes: Shal_1531 (B0TNB1)
  (6R)-L-erythro-5,6,7,8-tetrahydrobiopterin + L-phenylalanine + O2 = (4aS,6R)-4a-hydroxy-L-erythro-5,6,7,8-tetrahydrobiopterin + L-tyrosine [RHEA:20273]

Pathway: L-phenylalanine degradation (amino-acid degradation) in Shewanella halifaxensis HAW-EB4.
